# Arginine and proline metabolism - Corynebacterium hansenii
KEGG pathway chan00330
Organism: Corynebacterium hansenii (Prokaryotes > Bacteria > Actinomycetota > Corynebacterium)
Projected from a reference pathway through KEGG orthologs, so not all of it need apply to this organism.
Class: Metabolism > Amino acid metabolism

## Proline biosynthesis, glutamate => proline (module M00015, complete in this genome)
(1) L-Glutamate => L-Glutamyl 5-phosphate. ATP + L-Glutamate <=> ADP + L-Glutamyl 5-phosphate (R00239, EC 2.7.2.11). Catalysed by glutamate 5-kinase: proB (CHAN_03750).
(2) L-Glutamyl 5-phosphate => L-Glutamate 5-semialdehyde. L-Glutamate 5-semialdehyde + Orthophosphate + NADP+ <=> L-Glutamyl 5-phosphate + NADPH + H+ (R03313, EC 1.2.1.41). Catalysed by glutamate-5-semialdehyde dehydrogenase: proA (CHAN_03755).
(3) L-Glutamate 5-semialdehyde <=> (S)-1-Pyrroline-5-carboxylate. L-Glutamate 5-semialdehyde <=> (S)-1-Pyrroline-5-carboxylate + H2O (R03314). Non-enzymatic.
(4) (S)-1-Pyrroline-5-carboxylate <=> L-Proline. L-Proline + NADP+ <=> (S)-1-Pyrroline-5-carboxylate + NADPH + H+ (R01251, EC 1.5.1.2). Catalysed by pyrroline-5-carboxylate reductase: proC (CHAN_01455).

## Proline degradation, proline => glutamate (module M00970, complete in this genome)
(1) L-Proline => (S)-1-Pyrroline-5-carboxylate. L-Proline + Quinone <=> (S)-1-Pyrroline-5-carboxylate + Hydroquinone (R01253, EC 1.5.5.2). Catalysed by RHH-type transcriptional regulator, proline utilization regulon repressor / proline dehydrogenase / delta 1-pyrroline-5-carboxylate dehydrogenase: putA (CHAN_04585).
(2) (S)-1-Pyrroline-5-carboxylate <=> L-Glutamate 5-semialdehyde. L-Glutamate 5-semialdehyde <=> (S)-1-Pyrroline-5-carboxylate + H2O (R03314). Non-enzymatic.
(3) L-Glutamate 5-semialdehyde => L-Glutamate. L-Glutamate 5-semialdehyde + NADP+ + H2O <=> L-Glutamate + NADPH + H+ (R13148, EC 1.2.1.88). Catalysed by RHH-type transcriptional regulator, proline utilization regulon repressor / proline dehydrogenase / delta 1-pyrroline-5-carboxylate dehydrogenase: putA.

## Further reactions
- S-Adenosylmethioninamine + Putrescine => Spermidine. S-Adenosylmethioninamine + Putrescine <=> 5'-Methylthioadenosine + Spermidine (R01920, EC 2.5.1.16). Catalysed by spermidine synthase: speE (CHAN_12275).
- (S)-1-Pyrroline-5-carboxylate <=> L-Proline. L-Proline + NAD+ <=> (S)-1-Pyrroline-5-carboxylate + NADH + H+ (R01248, EC 1.5.1.2). Catalysed by pyrroline-5-carboxylate reductase: proC.
- 4-Guanidinobutanamide => 4-Guanidinobutanoate. 4-Guanidinobutanamide + H2O <=> 4-Guanidinobutanoate + Ammonia (R03180, EC 3.5.1.4). Catalysed by amidase: gatA2 (CHAN_07155), gatA3 (CHAN_12420).
- L-Glutamate 5-semialdehyde => L-Glutamate. L-Glutamate 5-semialdehyde + NAD+ + H2O <=> L-Glutamate + NADH + H+ (R00245, EC 1.2.1.88). Catalysed by RHH-type transcriptional regulator, proline utilization regulon repressor / proline dehydrogenase / delta 1-pyrroline-5-carboxylate dehydrogenase: putA.
- (S)-1-Pyrroline-5-carboxylate => L-Glutamate. (S)-1-Pyrroline-5-carboxylate + NAD+ + 2 H2O <=> L-Glutamate + NADH + H+ (R00707, EC 1.2.1.88). Catalysed by RHH-type transcriptional regulator, proline utilization regulon repressor / proline dehydrogenase / delta 1-pyrroline-5-carboxylate dehydrogenase: putA.
- L-1-Pyrroline-3-hydroxy-5-carboxylate => Hydroxyproline. Hydroxyproline + NAD+ <=> L-1-Pyrroline-3-hydroxy-5-carboxylate + NADH + H+ (R03291, EC 1.5.1.2). Catalysed by pyrroline-5-carboxylate reductase: proC.
- L-1-Pyrroline-3-hydroxy-5-carboxylate => Hydroxyproline. Hydroxyproline + NADP+ <=> L-1-Pyrroline-3-hydroxy-5-carboxylate + NADPH + H+ (R03293, EC 1.5.1.2). Catalysed by pyrroline-5-carboxylate reductase: proC.
- L-4-Hydroxyglutamate semialdehyde => L-erythro-4-Hydroxyglutamate. L-erythro-4-Hydroxyglutamate + NADH + H+ <=> L-4-Hydroxyglutamate semialdehyde + NAD+ + H2O (R05051, EC 1.2.1.88). Catalysed by RHH-type transcriptional regulator, proline utilization regulon repressor / proline dehydrogenase / delta 1-pyrroline-5-carboxylate dehydrogenase: putA.
- L-1-Pyrroline-3-hydroxy-5-carboxylate => L-erythro-4-Hydroxyglutamate. L-1-Pyrroline-3-hydroxy-5-carboxylate + NAD+ + 2 H2O <=> L-erythro-4-Hydroxyglutamate + NADH + H+ (R04444, EC 1.2.1.88). Catalysed by RHH-type transcriptional regulator, proline utilization regulon repressor / proline dehydrogenase / delta 1-pyrroline-5-carboxylate dehydrogenase: putA.
- L-1-Pyrroline-3-hydroxy-5-carboxylate => L-erythro-4-Hydroxyglutamate. L-1-Pyrroline-3-hydroxy-5-carboxylate + NADP+ + 2 H2O <=> L-erythro-4-Hydroxyglutamate + NADPH + H+ (R04445, EC 1.2.1.88). Catalysed by RHH-type transcriptional regulator, proline utilization regulon repressor / proline dehydrogenase / delta 1-pyrroline-5-carboxylate dehydrogenase: putA.

## Modules complete in this genome
- Proline biosynthesis, glutamate => proline (M00015)
- Proline degradation, proline => glutamate (M00970)
